Polypeptide chain elongation in Allochromatium warmingii

Class: Protein biosynthesis. Proteins placed by automatic annotation (unreviewed entries).

Other members. Genes: efp (SAMN05421644_1362, A0A1H3HQQ5)
